EMBL GEMs Rubritalea marina DSM 17716: Inorganic Ion Transport and Metabolism
Organism: Rubritalea marina DSM 17716
27 reactions and 9 genes.
The model file names no subsystems; reactions are grouped by the subsystem or pathway that their identifiers have in BiGG, VMH, KEGG or MetaCyc, so a group may be only a fragment of its pathway.

1. Calcium / sodium antiporter (1:1)
   Calcium [cytosol] + Sodium [periplasm] <-> Sodium [cytosol] + Calcium [periplasm]
   Genes: WP_018968928.1

2. Chloride transport out via proton antiport (2:1) (periplasm)
   H+ [cytosol] + 2 Chloride [periplasm] -> 2 Chloride [cytosol] + H+ [periplasm]
   Genes: WP_083912838.1

3. Cobalt (Co+2) transport out via proton antiport (periplasm)
   Co2+ [cytosol] + H+ [periplasm] -> H+ [cytosol] + Co2+ [periplasm]
   Genes: WP_018968861.1

4. Coprogen(Fe(III)) reductase
   2 Coprogen + Reduced riboflavin -> 2 Coprogen unloaded (no Fe(III)) + 2 Fe2+ + 2 H+ + Riboflavin  (cytosol)

5. Coprogen unloaded secretion
   Coprogen unloaded (no Fe(III)) [cytosol] + H+ [periplasm] -> H+ [cytosol] + Coprogen unloaded (no Fe(III)) [periplasm]

6. Coprogen unloaded secretion (extracellular)
   Coprogen unloaded (no Fe(III)) [periplasm] + H+ [periplasm] -> H+ [cytosol] + Coprogen unloaded (no Fe(III)) [extracellular space]

7. Copper transport in via permease (no H+)
   Cu2+ [periplasm] -> Cu2+ [cytosol]

8. FMNH2-dependent monooxygenase (methanesulfonate), EC 1.14.14.5
   Reduced FMN + Methanesulfonate + O2 -> Formaldehyde + FMN + H+ + H2O + Sulfite  (cytosol)

9. Iron (II) transport via ABC system (periplasm)
   ATP [cytosol] + H2O [cytosol] + Fe2+ [periplasm] -> ADP [cytosol] + Fe2+ [cytosol] + H+ [cytosol] + Phosphate [cytosol]
   Genes: WP_018968724.1

10. Iron (III) transport via ABC system (periplasm to cytoplasm), EC 3.6.3.30
   ATP [cytosol] + H2O [cytosol] + Fe3+ [periplasm] -> ADP [cytosol] + Fe3+ [cytosol] + H+ [cytosol] + Phosphate [cytosol]

11. Ferrichrome transport via ABC system (periplasm), EC 3.6.3.34
   ATP [cytosol] + H2O [cytosol] + Ferrichrome [periplasm] -> ADP [cytosol] + Ferrichrome [cytosol] + H+ [cytosol] + Phosphate [cytosol]

12. Ferrichrome reductase
   2 Ferrichrome + Reduced riboflavin -> 2 Fe2+ + 2 Ferrichrome minus Fe(III) + 2 H+ + Riboflavin  (cytosol)

13. Ferrichrome (minus Fe) secretion (to periplasm)
   Ferrichrome minus Fe(III) [cytosol] + H+ [periplasm] -> H+ [cytosol] + Ferrichrome minus Fe(III) [periplasm]

14. Ferrichrome (minus Fe) secretion (to extracellular)
   Ferrichrome minus Fe(III) [periplasm] + H+ [periplasm] -> H+ [cytosol] + Ferrichrome minus Fe(III) [extracellular space]

15. Manganese (Mn+2) transport out via proton antiport (periplasm)
   Mn2+ [cytosol] + H+ [periplasm] -> H+ [cytosol] + Mn2+ [periplasm]
   Genes: WP_018968861.1

16. Molybdate transport via ABC system (periplasm), EC 3.6.3.29
   ATP [cytosol] + H2O [cytosol] + Molybdate [periplasm] -> ADP [cytosol] + H+ [cytosol] + Molybdate [cytosol] + Phosphate [cytosol]

17. Sodium transport out via proton antiport (cytoplasm to periplasm)
   Sodium [cytosol] + H+ [periplasm] -> H+ [cytosol] + Sodium [periplasm]
   Genes: WP_018968686.1

18. Ammonia reversible transport (periplasm)
   Ammonium [periplasm] <-> Ammonium [cytosol]
   Genes: none (spontaneous)

19. Nickle (Ni+2) transport out via proton antiport (periplasm)
   Nickel [cytosol] + H+ [periplasm] -> H+ [cytosol] + Nickel [periplasm]
   Genes: WP_018968861.1

20. O2 transport via diffusion (periplasm)
   O2 [periplasm] <-> O2 [cytosol]
   Genes: none (spontaneous)

21. Sulfate transport in via proton symport (periplasm to cytoplasm)
   H+ [periplasm] + Sulfate [periplasm] -> H+ [cytosol] + Sulfate [cytosol]

22. Cadmium (Cd+2) transport out via proton antiport (periplasm)
   Cadmium [cytosol] + H+ [periplasm] -> H+ [cytosol] + Cadmium [periplasm]
   Genes: WP_018968861.1

23. Cadmium (+2) transport in via permease (no H+)
   Cadmium [periplasm] -> Cadmium [cytosol]

24. Potassium transport in via proton symport (periplasm)
   H+ [periplasm] + Potassium [periplasm] -> H+ [cytosol] + Potassium [cytosol]
   Genes: WP_018969445.1 or WP_018969664.1

25. Potassium transport out via proton antiport (periplasm)
   Potassium [cytosol] + H+ [periplasm] -> H+ [cytosol] + Potassium [periplasm]
   Genes: WP_018969110.1 or WP_083913013.1

26. Zinc (Zn+2) transport out via proton antiport (periplasm)
   Zinc [cytosol] + H+ [periplasm] -> H+ [cytosol] + Zinc [periplasm]
   Genes: WP_018968861.1

27. Zinc (Zn+2) transport via ABC system (periplasm), EC 3.6.3.5
   ATP [cytosol] + H2O [cytosol] + Zinc [periplasm] -> ADP [cytosol] + H+ [cytosol] + Phosphate [cytosol] + Zinc [cytosol]